Carbon fixation pathways in prokaryotes in Monosiga brevicollis MX1
Subsystem of Path2Models BMID000000140887, a genome-scale metabolic model of Monosiga brevicollis MX1. It holds 27 reactions and 43 genes.
The model assigns no subsystems; reactions are grouped by the KEGG pathway of their KEGG reaction, so a group may be only a fragment of its pathway. Arrows are two-way because the pipeline did not curate directions.

reaction | equation | compartment | EC | gene rule | PMID
Succinate:CoA ligase (ADP-forming) | ADP + phosphate + succinyl-CoA(5-) <-> CoA + succinate(2-) + ATP | intracellular | 6.2.1.4, 6.2.1.5 | MONBRDRAFT_16401 or MONBRDRAFT_20070 or MONBRDRAFT_21309 | -
Succinate:(acceptor) oxidoreductase | H(+) + succinate(2-) + FAD <-> H(+) + FADH2 + fumarate(2-) | intracellular | 1.3.5.1, 1.3.99.1 | MONBRDRAFT_32293 or MONBRDRAFT_33413 or MONBRDRAFT_33571 or MONBRDRAFT_36951 | -
(S)-malate hydro-lyase (fumarate-forming) | H2O + fumarate(2-) <-> (S)-malate | intracellular | 4.2.1.2 | MONBRDRAFT_37063 or MONBRDRAFT_9875 | -
(S)-malate:NAD+ oxidoreductase | H(+) + NADH(2-) + oxaloacetate <-> NAD(+) + (S)-malate | intracellular | 1.1.1.299, 1.1.1.37, 1.1.1.38 | MONBRDRAFT_15806 or MONBRDRAFT_38523 | -
(S)-3-Hydroxybutanoyl-CoA:NAD+ oxidoreductase | H(+) + NADH(2-) + acetoacetyl-CoA(4-) <-> (S)-3-hydroxybutanoyl-CoA(4-) + NAD(+) | intracellular | 1.1.1.157, 1.1.1.211, 1.1.1.35 | MONBRDRAFT_34126 | -
(S)-3-Hydroxybutanoyl-CoA hydro-lyase | H2O + crotonoyl-CoA(4-) <-> (S)-3-hydroxybutanoyl-CoA(4-) | intracellular | 4.2.1.-, 4.2.1.116, 4.2.1.17, 4.2.1.55 | MONBRDRAFT_10361 or MONBRDRAFT_18132 | -
5-methyltetrahydrofolate:NAD+ oxidoreductase | H(+) + NADH(2-) + (6R)-5,10-methylenetetrahydrofolate <-> 5-methyltetrahydrofolate(2-) + NAD(+) | intracellular | 1.5.1.20 | MONBRDRAFT_32490 | -
isocitrate hydro-lyase (cis-aconitate-forming) | H2O + cis-aconitate(3-) <-> isocitrate(3-) | intracellular | 4.2.1.3 | MONBRDRAFT_25953 or MONBRDRAFT_37734 | -
Isocitrate:NADP+ oxidoreductase (decarboxylating) | CO(2) + 2-oxoglutarate + NADPH <-> NADP(+) + isocitrate(3-) | intracellular | 1.1.1.42 | MONBRDRAFT_31232 or MONBRDRAFT_19354 or MONBRDRAFT_37916 or MONBRDRAFT_6048 | -
3-oxopropanoate:NADP+ oxidoreductase (CoA-malonylating) | H(+) + malonyl-CoA(5-) + NADPH <-> CoA + 3-oxopropanoate + NADP(+) | intracellular | 1.2.1.-, 1.2.1.18, 1.2.1.75 | MONBRDRAFT_37029 | -
5,10-methylenetetrahydrofolate:NADP+ oxidoreductase | (6R)-5,10-methylenetetrahydrofolate + NADP(+) <-> (6R)-5,10-methenyltetrahydrofolate + NADPH | intracellular | 1.5.1.5 | MONBRDRAFT_7587 or MONBRDRAFT_25962 | -
5,10-Methenyltetrahydrofolate 5-hydrolase (decyclizing) | H2O + (6R)-5,10-methenyltetrahydrofolate <-> H(+) + 10-formyltetrahydrofolate(2-) | intracellular | 3.5.4.9, 6.3.4.3 | MONBRDRAFT_7587 | -
Formate:tetrahydrofolate ligase (ADP-forming) | ATP + formate + (6S)-5,6,7,8-tetrahydrofolate <-> 10-formyltetrahydrofolate(2-) + ADP + phosphate | intracellular | 3.5.4.9, 6.3.4.3 | MONBRDRAFT_7587 or MONBRDRAFT_18908 or MONBRDRAFT_21490 | -
citrate hydro-lyase (cis-aconitate-forming) | H2O + cis-aconitate(3-) <-> citrate | intracellular | 4.2.1.3, 4.2.1.4 | MONBRDRAFT_25953 or MONBRDRAFT_37734 | -
acetyl-CoA:oxaloacetate C-acetyltransferase [(pro-S)-carboxymethyl-forming, ADP-phosphorylating] | CoA + citrate + ATP <-> acetyl-CoA(4-) + oxaloacetate + ADP + phosphate | intracellular | 2.3.3.8, 4.1.3.6 | MONBRDRAFT_35919 | -
Acetate:CoA ligase (AMP-forming) | diphosphate(3-) + AMP + acetyl-CoA(4-) <-> CoA + acetate + ATP | intracellular | 6.2.1.1 | MONBRDRAFT_13263 or MONBRDRAFT_20111 | -
Acetyl-CoA:acetyl-CoA C-acetyltransferase | CoA + acetoacetyl-CoA(4-) <-> 2 acetyl-CoA(4-) | intracellular | 2.3.1.16, 2.3.1.9 | MONBRDRAFT_32674 | -
Acetyl-CoA:carbon-dioxide ligase (ADP-forming) | H(+) + malonyl-CoA(5-) + ADP + phosphate <-> acetyl-CoA(4-) + ATP + bicarbonate | intracellular | 6.4.1.2 | MONBRDRAFT_10823 | -
Pyruvate:carbon-dioxide ligase (ADP-forming) | pyruvate + ATP + bicarbonate <-> H(+) + oxaloacetate + ADP + phosphate | intracellular | 6.4.1.1 | MONBRDRAFT_10371 | -
phosphate:oxaloacetate carboxy-lyase (adding phosphate;phosphoenolpyruvate-forming) | H(+) + oxaloacetate + phosphate <-> CO(2) + H2O + phosphoenolpyruvate | intracellular | 4.1.1.31 | MONBRDRAFT_18344 | -
pyruvate:ferredoxin 2-oxidoreductase (CoA-acetylating) | H(+) + CO(2) + reduced ferredoxin + acetyl-CoA(4-) <-> CoA + oxidized ferredoxin + pyruvate | intracellular | 1.2.7.-, 1.2.7.1 | MONBRDRAFT_12039 or MONBRDRAFT_37222 or MONBRDRAFT_38992 | -
2-oxoglutarate:ferredoxin oxidoreductase (decarboxylating) | 2 H(+) + CO(2) + 2 reduced ferredoxin + succinyl-CoA(5-) <-> CoA + 2 oxidized ferredoxin + 2-oxoglutarate | intracellular | 1.2.7.3 | MONBRDRAFT_21129 or MONBRDRAFT_38992 or MONBRDRAFT_39301 | -
ATP:pyruvate,water phosphotransferase | H2O + pyruvate + ATP <-> 2 H(+) + AMP + phosphoenolpyruvate + phosphate | intracellular | 2.7.9.2 | MONBRDRAFT_14293 | -
Propanoyl-CoA:carbon-dioxide ligase (ADP-forming) | H(+) + (S)-methylmalonyl-CoA(5-) + ADP + phosphate <-> ATP + bicarbonate + propionyl-CoA(4-) | intracellular | 6.4.1.3 | MONBRDRAFT_17922 or MONBRDRAFT_37408 | -
(R)-Methylmalonyl-CoA CoA-carbonylmutase | succinyl-CoA(5-) <-> (R)-methylmalonyl-CoA(5-) | intracellular | 5.4.99.2 | MONBRDRAFT_34490 | -
Methylmalonyl-CoA epimerase | (R)-methylmalonyl-CoA(5-) <-> (S)-methylmalonyl-CoA(5-) | intracellular | 5.1.99.1 | MONBRDRAFT_14532 | -
3-Hydroxypropionyl-CoA hydro-lyase | H2O + acryloyl-CoA(4-) <-> 3-hydroxypropanoyl-CoA(4-) | intracellular | 4.2.1.116, 4.2.1.17 | MONBRDRAFT_10361 or MONBRDRAFT_18132 | -

Genes: MONBRDRAFT_13263, MONBRDRAFT_20111, MONBRDRAFT_16401, MONBRDRAFT_20070, MONBRDRAFT_21309, MONBRDRAFT_35919, MONBRDRAFT_37063, MONBRDRAFT_9875, MONBRDRAFT_25953, MONBRDRAFT_37734, MONBRDRAFT_15806, MONBRDRAFT_38523, MONBRDRAFT_10371, MONBRDRAFT_34126, MONBRDRAFT_10361, MONBRDRAFT_18132, MONBRDRAFT_32674, MONBRDRAFT_34490, MONBRDRAFT_14532, MONBRDRAFT_17922, MONBRDRAFT_37408, MONBRDRAFT_31232, MONBRDRAFT_19354, MONBRDRAFT_37916, MONBRDRAFT_6048, MONBRDRAFT_10823, MONBRDRAFT_37029, MONBRDRAFT_32490, MONBRDRAFT_7587, MONBRDRAFT_25962, MONBRDRAFT_18908, MONBRDRAFT_21490, MONBRDRAFT_12039, MONBRDRAFT_37222, MONBRDRAFT_38992, MONBRDRAFT_18344, MONBRDRAFT_14293, MONBRDRAFT_21129, MONBRDRAFT_39301, MONBRDRAFT_32293, MONBRDRAFT_33413, MONBRDRAFT_33571, MONBRDRAFT_36951